Methane metabolism - Brevundimonas naejangsanensis
KEGG pathway bne00680
Organism: Brevundimonas naejangsanensis (Prokaryotes > Bacteria > Alphaproteobacteria > Brevundimonas)
The steps and any description are KEGG's general ones. This genome's genes are matched to them by orthology.
Class: Metabolism > Energy metabolism

Methane is metabolized principally by methanotrophs and methanogens in the global carbon cycle. Methanotrophs consume methane as the only source of carbon, while methanogens produce methane as a metabolic byproduct. Methylotrophs, which are microorganisms that can obtain energy for growth by oxidizing one-carbon compounds, such as methanol and methane, are situated between methanotrophs and methanogens. Methanogens can obtain energy for growth by converting a limited number of substrates to methane under anaerobic conditions. Three types of methanogenic pathways are known: CO2 to methane, methanol to methane, and acetate to methane. Methanogens use 2-mercaptoethanesulfonate (CoM; coenzyme M) as the terminal methyl carrier in methanogenesis and have four enzymes for CoM biosynthesis. Coenzyme B-Coenzyme M heterodisulfide reductase (Hdr), requiring for the final reaction steps of methanogenic pathway, is divided into two types: cytoplasmic HdrABC in most methanogens and membrane-bound HdrED in Methanosarcina species. In methanotrophs and methyltrophs methane is oxidized to form formaldehyde, which is at the diverging point for further oxidation to CO2 for energy source and assimilation for biosynthesis. There are three pathways that convert formaldehyde to C2 or C3 compounds: serine pathway, ribulose monophosphate pathway, and xylulose monophosphate pathway. The first two pathways are found in prokaryotes and the third is found in yeast. As a special case of methylotrophs, various amines can be used as carbon sources in trimethylamine metabolism.

Serine biosynthesis, glycerate-3P => serine (module M00020, partly present):
Step 1: 3-Phospho-D-glycerate => 3-Phosphonooxypyruvate. 3-Phospho-D-glycerate + NAD+ <=> 3-Phosphonooxypyruvate + NADH + H+ (R01513, EC 1.1.1.95). Catalysed by D-3-phosphoglycerate dehydrogenase / 2-oxoglutarate reductase: DA69_08490.
Step 2: 3-Phosphonooxypyruvate => O-Phospho-L-serine. O-Phospho-L-serine + 2-Oxoglutarate <=> 3-Phosphonooxypyruvate + L-Glutamate (R04173, EC 2.6.1.52). Catalysed by phosphoserine aminotransferase: DA69_01080.
Step 3: O-Phospho-L-serine => L-Serine. Reaction R00582. No gene is listed for this step.

Formaldehyde assimilation, xylulose monophosphate pathway (module M00344, partly present):
Step 1: Formaldehyde => Glycerone. Reaction R01440. No gene is listed for this step.
Step 2: Glycerone => Glycerone phosphate. Reaction R01011. No gene is listed for this step.
Step 3: Glycerone phosphate <=> D-Fructose 1,6-bisphosphate. D-Fructose 1,6-bisphosphate <=> Glycerone phosphate + D-Glyceraldehyde 3-phosphate (R01068, EC 4.1.2.13). Catalysed by fructose-bisphosphate aldolase, class II: DA69_01105.
Step 4: D-Fructose 1,6-bisphosphate => D-Fructose 6-phosphate. D-Fructose 1,6-bisphosphate + H2O <=> D-Fructose 6-phosphate + Orthophosphate (R00762, EC 3.1.3.11). Catalysed by fructose-1,6-bisphosphatase I: DA69_08905.

Further reactions:
* Glycine => L-Serine. 5,10-Methylenetetrahydrofolate + Glycine + H2O <=> Tetrahydrofolate + L-Serine (R00945, EC 2.1.2.1). Catalysed by glycine hydroxymethyltransferase: glyA (DA69_05470), glyA (DA69_03360).
* 2-Phospho-D-glycerate <=> Phosphoenolpyruvate. 2-Phospho-D-glycerate <=> Phosphoenolpyruvate + H2O (R00658, EC 4.2.1.11). Catalysed by enolase 1/2/3: DA69_05810.
* Phosphoenolpyruvate => Oxaloacetate. Orthophosphate + Oxaloacetate <=> H2O + Phosphoenolpyruvate + CO2 (R00345, EC 4.1.1.31). Catalysed by phosphoenolpyruvate carboxylase: DA69_12760.
* Oxaloacetate => (S)-Malate. (S)-Malate + NAD+ <=> Oxaloacetate + NADH + H+ (R00342, EC 1.1.1.37). Catalysed by malate dehydrogenase: DA69_11885.
* Acetate <=> Acetyl-CoA. ATP + Acetate + CoA <=> AMP + Diphosphate + Acetyl-CoA (R00235, EC 6.2.1.1). Catalysed by acetyl-CoA synthetase: DA69_00585.
* (2R)-3-Sulfolactate => 3-Sulfopyruvate. (2R)-3-Sulfolactate + NAD+ <=> 3-Sulfopyruvate + NADH + H+ (R07136, EC 1.1.1.37). Catalysed by malate dehydrogenase: DA69_11885.
* L-Serine => 5,10-Methylenetetrahydromethanopterin. L-Serine + 5,6,7,8-Tetrahydromethanopterin <=> 5,10-Methylenetetrahydromethanopterin + Glycine + H2O (R09099, EC 2.1.2.1). Catalysed by glycine hydroxymethyltransferase: glyA.
* 2-Phospho-D-glycerate <=> 3-Phospho-D-glycerate (R01518, EC 5.4.2.11). Catalysed by 2,3-bisphosphoglycerate-dependent phosphoglycerate mutase: gpmA (DA69_13095).
* S-(Hydroxymethyl)glutathione => S-Formylglutathione. S-(Hydroxymethyl)glutathione + NAD+ <=> S-Formylglutathione + NADH + H+ (R06983, EC 1.1.1.284). Catalysed by S-(hydroxymethyl)glutathione dehydrogenase / alcohol dehydrogenase: DA69_00505.
* S-Formylglutathione => Formate. S-Formylglutathione + H2O <=> Formate + Glutathione (R00527, EC 3.1.2.12). Catalysed by S-formylglutathione hydrolase: DA69_00520.
* Trimethylamine => Trimethylamine N-oxide. Trimethylamine + NADPH + H+ + Oxygen <=> Trimethylamine N-oxide + NADP+ + H2O (R05623, EC 1.14.13.148). Catalysed by trimethylamine monooxygenase: DA69_09200.
